Glycerolipid metabolism in Acipenser ruthenus

Class: Lipid metabolism. Proteins placed by automatic annotation (unreviewed entries).

Member: diacylglycerol kinase (ATP) (EC 2.7.1.107). Genes: EOD39_9436 (A0A444U0P0), EOD39_10550 (A0A662YTN4)
  a 1,2-diacyl-sn-glycerol + ATP = a 1,2-diacyl-sn-glycero-3-phosphate + ADP + H(+) [RHEA:10272]
  1,2-di-(9Z-octadecenoyl)-sn-glycerol + ATP = 1,2-di-(9Z-octadecenoyl)-sn-glycero-3-phosphate + ADP + H(+) [RHEA:40327]
Member: diacylglycerol kinase (ATP) (EC 2.7.1.107). Genes: EOD39_12730 (A0A662YS14)
  a 1,2-diacyl-sn-glycerol + ATP = a 1,2-diacyl-sn-glycero-3-phosphate + ADP + H(+) [RHEA:10272]
  1,2-di-(9Z-octadecenoyl)-sn-glycerol + ATP = 1,2-di-(9Z-octadecenoyl)-sn-glycero-3-phosphate + ADP + H(+) [RHEA:40327]
  1-octadecanoyl-2-(5Z,8Z,11Z,14Z-eicosatetraenoyl)-sn-glycerol + ATP = 1-octadecanoyl-2-(5Z,8Z,11Z,14Z-eicosatetraenoyl)-sn-glycero-3-phosphate + ADP + H(+) [RHEA:40323]
  1,2-didecanoyl-sn-glycerol + ATP = 1,2-didecanoyl-sn-glycero-3-phosphate + ADP + H(+) [RHEA:43428]
Member: diacylglycerol kinase (ATP) (EC 2.7.1.107). Genes: EOD39_4996 (A0A444UFZ4), EOD39_4047 (A0A444UK62), EOD39_14523 (A0A662YME7), EOD39_12967 (A0A662YRS2), EOD39_13183 (A0A662YSC9), EOD39_8053 (A0A662YYE5)
  1,2-di-(9Z-octadecenoyl)-sn-glycerol + ATP = 1,2-di-(9Z-octadecenoyl)-sn-glycero-3-phosphate + ADP + H(+) [RHEA:40327]
  a 1,2-diacyl-sn-glycerol + ATP = a 1,2-diacyl-sn-glycero-3-phosphate + ADP + H(+) [RHEA:10272]
Member: diacylglycerol kinase (ATP) (EC 2.7.1.107). Genes: EOD39_2859 (A0A444TXZ4), EOD39_3463 (A0A444UN02)
  1,2-di-(9Z-octadecenoyl)-sn-glycerol + ATP = 1,2-di-(9Z-octadecenoyl)-sn-glycero-3-phosphate + ADP + H(+) [RHEA:40327]
  a 1,2-diacyl-sn-glycerol + ATP = a 1,2-diacyl-sn-glycero-3-phosphate + ADP + H(+) [RHEA:10272]
  1-octadecanoyl-2-(5Z,8Z,11Z,14Z-eicosatetraenoyl)-sn-glycerol + ATP = 1-octadecanoyl-2-(5Z,8Z,11Z,14Z-eicosatetraenoyl)-sn-glycero-3-phosphate + ADP + H(+) [RHEA:40323]
  1,2-didecanoyl-sn-glycerol + ATP = 1,2-didecanoyl-sn-glycero-3-phosphate + ADP + H(+) [RHEA:43428]
Member: diacylglycerol kinase (ATP) (EC 2.7.1.107); alkylglycerol kinase (EC 2.7.1.93). Genes: EOD39_1090 (A0A444UGS5)
  1,2-di-(9Z-octadecenoyl)-sn-glycerol + ATP = 1,2-di-(9Z-octadecenoyl)-sn-glycero-3-phosphate + ADP + H(+) [RHEA:40327]
  a 1,2-diacyl-sn-glycerol + ATP = a 1,2-diacyl-sn-glycero-3-phosphate + ADP + H(+) [RHEA:10272]
  1-octadecanoyl-2-(5Z,8Z,11Z,14Z-eicosatetraenoyl)-sn-glycerol + ATP = 1-octadecanoyl-2-(5Z,8Z,11Z,14Z-eicosatetraenoyl)-sn-glycero-3-phosphate + ADP + H(+) [RHEA:40323]
  1,2-didecanoyl-sn-glycerol + ATP = 1,2-didecanoyl-sn-glycero-3-phosphate + ADP + H(+) [RHEA:43428]
  a 1-O-alkyl-sn-glycerol + ATP = a 1-O-alkyl-sn-glycero-3-phosphate + ADP + H(+) [RHEA:16937]
  1-O-hexadecyl-sn-glycerol + ATP = 1-O-hexadecyl-sn-glycero-3-phosphate + ADP + H(+) [RHEA:41672]
  1-O-alkyl-2-acyl-sn-glycerol + ATP = 1-O-alkyl-2-acyl-sn-glycero-3-phosphate + ADP + H(+) [RHEA:44072]
  1-O-hexadecyl-2-acetyl-sn-glycerol + ATP = 1-O-hexadecyl-2-acetyl-sn-glycero-3-phosphate + ADP + H(+) [RHEA:41676]
  1-O-hexadecyl-2-(5Z,8Z,11Z,14Z-eicosatetraenoyl)-sn-glycerol + ATP = 1-O-hexadecyl-2-(5Z,8Z,11Z,14Z-eicosatetraenoyl)-sn-glycero-3-phosphate + ADP + H(+) [RHEA:40403]
  1-hexadecanoyl-2-(9Z-octadecenoyl)-sn-glycerol + ATP = 1-hexadecanoyl-2-(9Z-octadecenoyl)-sn-glycero-3-phosphate + ADP + H(+) [RHEA:43416]
  1-O-hexadecyl-2-(9Z-octadecenoyl)-sn-glycerol + ATP = 1-O-hexadecyl-2-(9Z-octadecenoyl)-sn-glycero-3-phosphate + ADP + H(+) [RHEA:40407]
  1-hexadecanoyl-2-(5Z,8Z,11Z,14Z-eicosatetraenoyl)-sn-glycerol + ATP = 1-hexadecanoyl-2-(5Z,8Z,11Z,14Z-eicosatetraenoyl)-sn-glycero-3-phosphate + ADP + H(+) [RHEA:40335]
  1,2-di-(5Z,8Z,11Z,14Z)-eicosatetraenoyl-sn-glycerol + ATP = 1,2-di-(5Z,8Z,11Z,14Z)-eicosatetraenoyl-sn-glycero-3-phosphate + ADP + H(+) [RHEA:40351]
  1-eicosanoyl-2-(5Z,8Z,11Z,14Z)-eicosatetraenoyl-sn-glycerol + ATP = 1-eicosanoyl-2-(5Z,8Z,11Z,14Z)-eicosatetraenoyl-sn-glycero-3-phosphate + ADP + H(+) [RHEA:40331]
  1-octadecanoyl-2-(4Z,7Z,10Z,13Z,16Z,19Z-docosahexaenoyl)-sn-glycerol + ATP = 1-octadecanoyl-2-(4Z,7Z,10Z,13Z,16Z,19Z-docosahexaenoyl)-sn-glycero-3-phosphate + ADP + H(+) [RHEA:40359]
  1-octadecanoyl-2-(9Z-octadecenoyl)-sn-glycerol + ATP = 1-octadecanoyl-2-(9Z-octadecenoyl)-sn-glycero-3-phosphate + ADP + H(+) [RHEA:43424]
  1-(9Z-octadecenoyl)-2-hexadecanoyl-sn-glycerol + ATP = 1-(9Z)-octadecenoyl-2-hexadecanoyl-sn-glycero-3-phosphate + ADP + H(+) [RHEA:43420]
  1,2-ditetradecanoyl-sn-glycerol + ATP = 1,2-ditetradecanoyl-sn-glycero-3-phosphate + ADP + H(+) [RHEA:43444]
Member: diacylglycerol kinase (ATP) (EC 2.7.1.107); alkylglycerol kinase (EC 2.7.1.93). Genes: EOD39_12202 (A0A444UM27)
  1,2-di-(9Z-octadecenoyl)-sn-glycerol + ATP = 1,2-di-(9Z-octadecenoyl)-sn-glycero-3-phosphate + ADP + H(+) [RHEA:40327]
  a 1,2-diacyl-sn-glycerol + ATP = a 1,2-diacyl-sn-glycero-3-phosphate + ADP + H(+) [RHEA:10272]
  1-octadecanoyl-2-(5Z,8Z,11Z,14Z-eicosatetraenoyl)-sn-glycerol + ATP = 1-octadecanoyl-2-(5Z,8Z,11Z,14Z-eicosatetraenoyl)-sn-glycero-3-phosphate + ADP + H(+) [RHEA:40323]
  1,2-didecanoyl-sn-glycerol + ATP = 1,2-didecanoyl-sn-glycero-3-phosphate + ADP + H(+) [RHEA:43428]
  1-O-hexadecyl-2-acetyl-sn-glycerol + ATP = 1-O-hexadecyl-2-acetyl-sn-glycero-3-phosphate + ADP + H(+) [RHEA:41676]
  1-O-hexadecyl-sn-glycerol + ATP = 1-O-hexadecyl-sn-glycero-3-phosphate + ADP + H(+) [RHEA:41672]
  a 1-O-alkyl-sn-glycerol + ATP = a 1-O-alkyl-sn-glycero-3-phosphate + ADP + H(+) [RHEA:16937]
  1-O-alkyl-2-acyl-sn-glycerol + ATP = 1-O-alkyl-2-acyl-sn-glycero-3-phosphate + ADP + H(+) [RHEA:44072]
  1-O-hexadecyl-2-(9Z-octadecenoyl)-sn-glycerol + ATP = 1-O-hexadecyl-2-(9Z-octadecenoyl)-sn-glycero-3-phosphate + ADP + H(+) [RHEA:40407]
  1-O-hexadecyl-2-(5Z,8Z,11Z,14Z-eicosatetraenoyl)-sn-glycerol + ATP = 1-O-hexadecyl-2-(5Z,8Z,11Z,14Z-eicosatetraenoyl)-sn-glycero-3-phosphate + ADP + H(+) [RHEA:40403]
  1-hexadecanoyl-2-(9Z-octadecenoyl)-sn-glycerol + ATP = 1-hexadecanoyl-2-(9Z-octadecenoyl)-sn-glycero-3-phosphate + ADP + H(+) [RHEA:43416]
  1-eicosanoyl-2-(5Z,8Z,11Z,14Z)-eicosatetraenoyl-sn-glycerol + ATP = 1-eicosanoyl-2-(5Z,8Z,11Z,14Z)-eicosatetraenoyl-sn-glycero-3-phosphate + ADP + H(+) [RHEA:40331]
  1-hexadecanoyl-2-(5Z,8Z,11Z,14Z-eicosatetraenoyl)-sn-glycerol + ATP = 1-hexadecanoyl-2-(5Z,8Z,11Z,14Z-eicosatetraenoyl)-sn-glycero-3-phosphate + ADP + H(+) [RHEA:40335]
  1,2-di-(5Z,8Z,11Z,14Z)-eicosatetraenoyl-sn-glycerol + ATP = 1,2-di-(5Z,8Z,11Z,14Z)-eicosatetraenoyl-sn-glycero-3-phosphate + ADP + H(+) [RHEA:40351]
  1,2-ditetradecanoyl-sn-glycerol + ATP = 1,2-ditetradecanoyl-sn-glycero-3-phosphate + ADP + H(+) [RHEA:43444]
  1-octadecanoyl-2-(4Z,7Z,10Z,13Z,16Z,19Z-docosahexaenoyl)-sn-glycerol + ATP = 1-octadecanoyl-2-(4Z,7Z,10Z,13Z,16Z,19Z-docosahexaenoyl)-sn-glycero-3-phosphate + ADP + H(+) [RHEA:40359]
  1-(9Z-octadecenoyl)-2-hexadecanoyl-sn-glycerol + ATP = 1-(9Z)-octadecenoyl-2-hexadecanoyl-sn-glycero-3-phosphate + ADP + H(+) [RHEA:43420]
  1-octadecanoyl-2-(9Z-octadecenoyl)-sn-glycerol + ATP = 1-octadecanoyl-2-(9Z-octadecenoyl)-sn-glycero-3-phosphate + ADP + H(+) [RHEA:43424]
